EMBL GEMs Zymomonas mobilis subsp pomaceae ATCC 29192: Alternate Carbon Metabolism
Organism: Zymomonas mobilis subsp pomaceae ATCC 29192
40 reactions and 32 genes.
The model file names no subsystems; reactions are grouped by the subsystem or pathway that their identifiers have in BiGG, VMH, KEGG or MetaCyc, so a group may be only a fragment of its pathway.

- ATP + Coenzyme A + Propionate (n-C3:0) → ADP + Phosphate + Propanoyl-CoA in the cytosol. Acetate-CoA ligase (ADP-forming) (EC 6.2.1.13), no gene assigned.
- 2-Oxobutanoate + Coenzyme A + Ferredoxin (oxidized form 4:2) ⇌ CO2 + H+ + Propanoyl-CoA + Ferredoxin (reduced form 4:2) in the cytosol. Pyruvate synthase, no gene assigned.
- N-acetylmuramate 6-phosphate + H2O → N-Acetyl-D-glucosamine 6-phosphate + D-Lactate in the cytosol. N-acetylmuramate 6-phosphate hydrolase (EC 4.2.1.126), encoded by WP_013933345.1.
- N-Acetyl-D-glucosamine 6-phosphate + H2O → Acetate + D-Glucosamine 6-phosphate in the cytosol. N-acetylglucosamine-6-phosphate deacetylase (EC 3.5.1.25), encoded by WP_013933614.1.
- Methanol + Nicotinamide adenine dinucleotide ⇌ Formaldehyde + H+ + Nicotinamide adenine dinucleotide - reduced in the cytosol. Alcohol dehydrogenase (methanol) (EC 1.1.1.244), encoded by WP_013933651.1.
- D-Glyceraldehyde + H+ + Nicotinamide adenine dinucleotide - reduced ⇌ Glycerol + Nicotinamide adenine dinucleotide in the cytosol. Alcohol dehydrogenase (glycerol) (EC 1.1.1.72), encoded by WP_013934674.1.
- Glycerol + Nicotinamide adenine dinucleotide → Dihydroxyacetone + H+ + Nicotinamide adenine dinucleotide - reduced in the cytosol. Glycerol dehydrogenase (EC 1.1.1.6), encoded by WP_013934367.1.
- D Arabinose ⇌ D-Ribulose in the cytosol. L-fucose isomerase (EC 5.3.1.3), encoded by WP_041582087.1.
- H2O + Cyclic diguanosine monophosphate → H+ + 5-Phosphoguanylyl(3->5)guanosine in the cytosol. 3,5-cyclic-nucleotide phosphodiesterase, encoded by WP_013933429.1 or WP_013933476.1 or WP_013933534.1 or WP_013934102.1.
- D-tartrate → H2O + Oxaloacetate in the cytosol. D(-)-tartrate dehydratase (EC 4.2.1.81), encoded by WP_013933748.1.
- H2O + Sucrose 6-phosphate → D-Fructose + D-Glucose 6-phosphate in the cytosol. Beta-fructofuranosidase (EC 3.2.1.26), encoded by WP_013933628.1.
- ATP + D-Fructose → ADP + D-Fructose 6-phosphate + H+ in the cytosol. Hexokinase (D-fructose:ATP) (EC 2.7.1.4), encoded by WP_013934677.1.
- D-Glucose 1-phosphate ⇌ D-Glucose 6-phosphate in the cytosol. Phosphoglucomutase (EC 5.4.2.5), encoded by WP_013933578.1 or WP_013934066.1 or WP_013934360.1.
- ATP + D-Fructose 1-phosphate → ADP + D-Fructose 1,6-bisphosphate + H+ in the cytosol. Fructose-1-phosphate kinase (EC 2.7.1.56), no gene assigned.
- Glycerol 3-phosphate + Nicotinamide adenine dinucleotide phosphate ⇌ Dihydroxyacetone phosphate + H+ + Nicotinamide adenine dinucleotide phosphate - reduced in the cytosol. Glycerol-3-phosphate dehydrogenase (NADP) (EC 1.1.1.94), encoded by WP_013934506.1.
- ATP + D-Galactose ⇌ ADP + Alpha-D-Galactose 1-phosphate + H+ in the cytosol. Galactokinase (EC 2.7.1.6), no gene assigned.
- Alpha-D-Galactose 1-phosphate + UDPglucose ⇌ D-Glucose 1-phosphate + UDPgalactose in the cytosol. UDPglucose--hexose-1-phosphate uridylyltransferase (EC 2.7.7.12), no gene assigned.
- UDPglucose ⇌ UDPgalactose in the cytosol. UDPglucose 4-epimerase (EC 5.1.3.2), encoded by WP_013933700.1 or WP_013934252.1.
- Beta D-Galactose → D-Galactose in the periplasm. Aldose-1-epimerase (EC 5.1.3.3), encoded by WP_013933701.1.
- ATP + D-Gluconate → 6-Phospho-D-gluconate + ADP + H+ in the cytosol. Gluconokinase (EC 2.7.1.12), encoded by WP_013934643.1.
- D-Glucuronate ⇌ D-Fructuronate in the cytosol. Glucuronate isomerase (D-glucuronate) (EC 5.3.1.12), no gene assigned.
- D-Mannonate + Nicotinamide adenine dinucleotide ⇌ D-Fructuronate + H+ + Nicotinamide adenine dinucleotide - reduced in the cytosol. Mannonate oxidoreductase (EC 1.1.1.57), encoded by WP_013934899.1.
- H+ + Hydroxypyruvate + Nicotinamide adenine dinucleotide - reduced → (R)-Glycerate + Nicotinamide adenine dinucleotide in the cytosol. Hydroxypyruvate reductase (NADH) (EC 1.1.1.81), encoded by WP_013933377.1 or WP_013934337.1 or WP_013934710.1.
- H+ + Hydroxypyruvate + Nicotinamide adenine dinucleotide phosphate - reduced → (R)-Glycerate + Nicotinamide adenine dinucleotide phosphate in the cytosol. Hydroxypyruvate reductase (NADPH) (EC 1.1.1.81), encoded by WP_013934337.1.
- Myo-Inositol + Nicotinamide adenine dinucleotide phosphate ⇌ H+ + Nicotinamide adenine dinucleotide phosphate - reduced + 2-Inosose in the cytosol. Ketoinositol reductase, encoded by WP_013933844.1.
- H2O + L-Lactaldehyde + Nicotinamide adenine dinucleotide → 2 H+ + L-Lactate + Nicotinamide adenine dinucleotide - reduced in the cytosol. Lactaldehyde dehydrogenase (EC 1.2.1.22), encoded by WP_013934674.1.
- H2O + Maltoheptaose → D-Glucose + Maltohexaose in the cytosol. Maltodextrin glucosidase (maltoheptaose) (EC 3.2.1.20), encoded by WP_049778897.1.
- H2O + Maltohexaose → D-Glucose + Maltopentaose in the cytosol. Maltodextrin glucosidase (maltohexaose) (EC 3.2.1.20), encoded by WP_049778897.1.
- H2O + Maltopentaose → D-Glucose + Maltotetraose in the cytosol. Maltodextrin glucosidase (maltopentaose) (EC 3.2.1.74), encoded by WP_049778897.1.
- H2O + Maltotetraose → D-Glucose + Maltotriose in the cytosol. Maltodextrin glucosidase (maltotetraose), encoded by WP_049778897.1.
- H2O + Maltotriose → D-Glucose + Maltose in the cytosol. Maltodextrin glucosidase (maltotriose) (EC 3.2.1.20), encoded by WP_049778897.1.
- D-Mannonate → 2-Dehydro-3-deoxy-D-gluconate + H2O in the cytosol. D-mannonate hydrolyase (EC 4.2.1.8), no gene assigned.
- 2-Oxobutanoate + Coenzyme A → Formate + Propanoyl-CoA in the cytosol. 2-Oxobutanoate formate lyase (EC 2.3.1.54), encoded by WP_013934821.1 or (WP_013934821.1 and WP_013934822.1).
- 2-Phosphoglycolate + H2O → Glycolate + Phosphate in the cytosol. Phosphoglycolate phosphatase (EC 3.1.3.18), encoded by WP_013934018.1 or WP_013934607.1.
- D-Mannose 1-phosphate ⇌ D-Mannose 6-phosphate in the cytosol. Phosphomannomutase (EC 5.4.2.8), encoded by WP_013934152.1.
- ATP + D-Ribose → ADP + H+ + Alpha-D-Ribose 5-phosphate in the cytosol. Ribokinase (EC 2.7.1.15), no gene assigned.
- H2O + Sucrose → D-Fructose + D-Glucose in the cytosol. Sucrose hydrolyzing enzyme (EC 3.2.1.48), encoded by WP_013933628.1 or WP_049778897.1.
- H2O + Alpha,alpha'-Trehalose 6-phosphate → D-Glucose 6-phosphate + D-Glucose in the cytosol. Trehalose-6-phosphate hydrolase (EC 3.2.1.93), encoded by WP_049778897.1.
- D-Xylose ⇌ D-Xylulose in the cytosol. Xylose isomerase (EC 5.3.1.5), no gene assigned.
- ATP + D-Xylulose → ADP + H+ + D-Xylulose 5-phosphate in the cytosol. Xylulokinase (EC 2.7.1.17), no gene assigned.

Genes: WP_013933345.1, WP_013933614.1, WP_013933651.1, WP_013934674.1, WP_041582087.1, WP_013933429.1, WP_013933476.1, WP_013933534.1, WP_013934102.1, WP_013933748.1, WP_013933628.1, WP_013934506.1, WP_013933701.1, WP_013934367.1, WP_013934643.1, WP_013934677.1, WP_013933377.1, WP_013934337.1, WP_013934710.1, WP_013933844.1, WP_013934899.1, WP_049778897.1, WP_013934821.1, WP_013934822.1, WP_013934018.1, WP_013934607.1, WP_013933578.1, WP_013934066.1, WP_013934360.1, WP_013934152.1, WP_013933700.1, WP_013934252.1